Organism: Gossypium gossypioides. Proteins placed by automatic annotation (unreviewed entries).

Member: 24-methylenesterol C-methyltransferase (EC 2.1.1.143). Genes: Gogos_008689 (A0A7J9CCG2)
  24-methylidenelophenol + S-adenosyl-L-methionine = (Z)-24-ethylidenelophenol + S-adenosyl-L-homocysteine + H(+) [RHEA:21044]
Other members. Genes: Gogos_008283 (A0A7J9CB82)

Pathway: sterol biosynthesis (steroid biosynthesis) in Gossypium gossypioides.
